One subsystem of EMBL GEMs Halomonas chromatireducens AGD 8 3, a genome-scale metabolic model of Halomonas chromatireducens AGD 8 3: 8 reactions and 5 genes.
The model file names no subsystems; reactions are grouped by the subsystem or pathway that their identifiers have in BiGG, VMH, KEGG or MetaCyc, so a group may be only a fragment of its pathway.

1. 4 Hydroxyphenylpyruvateoxygen oxidoreductase, EC 1.13.11.27
   3-(4-Hydroxyphenyl)pyruvate + O2 → CO2 + Homogentisate  (cytosol)
   Genes: WP_066443568.1

2. Homogentisateoxygen 1 2 oxidoreductase  decyclizing, EC 1.13.11.5
   O2 + Homogentisate → H+ + 4 Maleylacetoacetate  (cytosol)
   Genes: WP_066445804.1

3. Maleylacetoacetate isomerase, EC 5.2.1.2
   4 Maleylacetoacetate → 4 Fumarylacetoacetate  (cytosol)
   Genes: WP_066445808.1

4. Fumarylacetoacetase, EC 3.7.1.2
   H2O + 4 Fumarylacetoacetate → Acetoacetate + Fumarate + H+  (cytosol)

5. 4 carboxy 2 hydroxymuconate 6 semialdehyde dehydrogenase, EC 1.2.1.60
   H2O + NAD+ + 2-Hydroxy-5-carboxymethylmuconate-Semialdehyde → 2 H+ + NADH + 5-Carboxymethyl-2-hydroxymuconate  (cytosol)

6. 5 carboxymethyl 2 hydroxymuconate delta isomerase, EC 5.3.3.10
   5-Carboxymethyl-2-hydroxymuconate → 5-Carboxy-2-oxohept-3-enedioate  (cytosol)

7. 2-hydroxyhepta-2,4-diene-1,7-dioate isomerase
   2-Hydroxyhepta-2-4-dienedioate ⇌ 2-Oxohept-3-ene-1,7-dioate  (cytosol)
   Genes: WP_066449273.1

8. 2-oxo-hept-3-ene-1,7-dioate hydratase, EC 4.2.1.-
   H2O + 2-Oxohept-3-ene-1,7-dioate → 2,4-Dihydroxyhept-2-enedioate  (cytosol)
   Genes: WP_066448797.1

Genes: WP_066443568.1, WP_066445804.1, WP_066449273.1, WP_066445808.1, WP_066448797.1

Subsystem: Tyrosine metabolism